Peptidoglycan biosynthesis in Riemerella columbipharyngis

Class: Cell wall biogenesis. Proteins placed by automatic annotation (unreviewed entries).

Member: D-alanine--D-alanine ligase (EC 6.3.2.4). Genes: ddl (SAMN05421544_10358, A0A1G7A5U3)
  2 D-alanine + ATP = D-alanyl-D-alanine + ADP + phosphate + H(+) [RHEA:11224]
Member: UDP-N-acetylmuramate dehydrogenase (EC 1.3.1.98). Genes: murB (SAMN05421544_11547, A0A1G7EEM2)
  UDP-N-acetyl-alpha-D-muramate + NADP(+) = UDP-N-acetyl-3-O-(1-carboxyvinyl)-alpha-D-glucosamine + NADPH + H(+) [RHEA:12248]
Member: glutamate racemase (EC 5.1.1.3). Genes: murI (SAMN05421544_104136, A0A1G7AY35)
  L-glutamate = D-glutamate [RHEA:12813]
Member: UDP-N-acetylmuramoyl-L-alanine--D-glutamate ligase (EC 6.3.2.9). Genes: murD (SAMN05421544_11921, A0A1G7F4S5)
  UDP-N-acetyl-alpha-D-muramoyl-L-alanine + D-glutamate + ATP = UDP-N-acetyl-alpha-D-muramoyl-L-alanyl-D-glutamate + ADP + phosphate + H(+) [RHEA:16429]
Member: UDP-N-acetylglucosamine 1-carboxyvinyltransferase (EC 2.5.1.7). Genes: murA (SAMN05421544_11459, A0A1G7E7X2)
  phosphoenolpyruvate + UDP-N-acetyl-alpha-D-glucosamine = UDP-N-acetyl-3-O-(1-carboxyvinyl)-alpha-D-glucosamine + phosphate [RHEA:18681]
Member: UDP-N-acetylmuramate--L-alanine ligase (EC 6.3.2.8). Genes: murC (SAMN05421544_11918, A0A1G7F4C3)
  UDP-N-acetyl-alpha-D-muramate + L-alanine + ATP = UDP-N-acetyl-alpha-D-muramoyl-L-alanine + ADP + phosphate + H(+) [RHEA:23372]
Member: UDP-N-acetylmuramoyl-L-alanyl-D-glutamate--2,6-diaminopimelate ligase (EC 6.3.2.13). Genes: murE (SAMN05421544_11925, A0A1G7F5F5)
  UDP-N-acetyl-alpha-D-muramoyl-L-alanyl-D-glutamate + meso-2,6-diaminopimelate + ATP = UDP-N-acetyl-alpha-D-muramoyl-L-alanyl-gamma-D-glutamyl-meso-2,6-diaminopimelate + ADP + phosphate + H(+) [RHEA:23676]
Member: peptidoglycan glycosyltransferase (EC 2.4.99.28). Genes: mtgA (SAMN05421544_10643, A0A1G7BM93)
  [GlcNAc-(1->4)-Mur2Ac(oyl-L-Ala-gamma-D-Glu-L-Lys-D-Ala-D-Ala)](n)-di-trans,octa-cis-undecaprenyl diphosphate + beta-D-GlcNAc-(1->4)-Mur2Ac(oyl-L-Ala-gamma-D-Glu-L-Lys-D-Ala-D-Ala)-di-trans,octa-cis-undecaprenyl diphosphate = [GlcNAc-(1->4)-Mur2Ac(oyl-L-Ala-gamma-D-Glu-L-Lys-D-Ala-D-Ala)](n+1)-di-trans,octa-cis-undecaprenyl diphosphate + di-trans,octa-cis-undecaprenyl diphosphate + H(+) [RHEA:23708]
Member: UDP-N-acetylmuramoyl-tripeptide--D-alanyl-D-alanine ligase (EC 6.3.2.10). Genes: murF (SAMN05421544_10336, A0A1G7A3Y1)
  D-alanyl-D-alanine + UDP-N-acetyl-alpha-D-muramoyl-L-alanyl-gamma-D-glutamyl-meso-2,6-diaminopimelate + ATP = UDP-N-acetyl-alpha-D-muramoyl-L-alanyl-gamma-D-glutamyl-meso-2,6-diaminopimeloyl-D-alanyl-D-alanine + ADP + phosphate + H(+) [RHEA:28374]
Member: phospho-N-acetylmuramoyl-pentapeptide-transferase (EC 2.7.8.13). Genes: mraY (SAMN05421544_11923, A0A1G7F4Z1)
  UDP-N-acetyl-alpha-D-muramoyl-L-alanyl-gamma-D-glutamyl-meso-2,6-diaminopimeloyl-D-alanyl-D-alanine + di-trans,octa-cis-undecaprenyl phosphate = di-trans,octa-cis-undecaprenyl diphospho-N-acetyl-alpha-D-muramoyl-L-alanyl-D-glutamyl-meso-2,6-diaminopimeloyl-D-alanyl-D-alanine + UMP [RHEA:28386]
Member: undecaprenyldiphospho-muramoylpentapeptide beta-N-acetylglucosaminyltransferase (EC 2.4.1.227). Genes: murG (SAMN05421544_11919, A0A1G7F4E6)
  di-trans,octa-cis-undecaprenyl diphospho-N-acetyl-alpha-D-muramoyl-L-alanyl-D-glutamyl-meso-2,6-diaminopimeloyl-D-alanyl-D-alanine + UDP-N-acetyl-alpha-D-glucosamine = di-trans,octa-cis-undecaprenyl diphospho-[N-acetyl-alpha-D-glucosaminyl-(1->4)]-N-acetyl-alpha-D-muramoyl-L-alanyl-D-glutamyl-meso-2,6-diaminopimeloyl-D-alanyl-D-alanine + UDP + H(+) [RHEA:31227]
